IgSF CAM signaling - Aethina tumida (small hive beetle)
KEGG pathway atd04517
Organism: Aethina tumida (small hive beetle) (Eukaryotes > Animals > Insects > Coleoptera)
Genes are placed on KEGG's reference pathway by orthology. The organism may not use every step.

## Interactions and regulation (reference wiring, genes placed by orthology)
- 109601317 [NRCAM] binds 109601317 [NRCAM].
- Fak activates Src64B/109604702 [SRC].
- Src64B/109604702 [SRC] activates Rho1/109601221 [RHOA].
- 109603238 [CNTN1]/109608786 [CNTN1] binds 109601317 [NRCAM].
- 109595353 [NTN1] binds 109603085 [UNC5].
- 109603085 [UNC5] activates csw.
- Src64B/109604702 [SRC] activates 109603085 [UNC5] by phosphorylation.
- Fak activates 109603085 [UNC5] by phosphorylation.
- sl activates D-myo-Inositol 1,4,5-trisphosphate.
- 109605080 [AF6] activates Rap1.
- PDZ-GEF activates Rap1.
- sli binds 109608881 [ROBO2].
- 109608881 [ROBO2] activates 109603187 [SRGAP] and Abl.
- 109608881 [ROBO2] inhibits 109597971 [AKT].
- Abl inhibits 109595654 [CTNNB1] by phosphorylation.
- 109603187 [SRGAP] inhibits 109594294 [CDC42]/109594307 [CDC42] and Rho1/109601221 [RHOA].
- 109597971 [AKT] inhibits sgg by phosphorylation.
- sgg inhibits 109595654 [CTNNB1] by phosphorylation.
- 109598096 [AIP3] activates Rap1.
- 109603187 [SRGAP] inhibits the complex of zip + sqh/Mlc-c.
- 109594192 [WASL] activates 109599162 [ACTB_G1] group (109599162 [ACTB_G1], 109605663 [ACTB_G1], 109606151 [ACTB_G1], 109607869 [ACTB_G1], 109608430 [ACTB_G1], 126266402 [ACTB_G1]).
- 109603238 [CNTN1]/109608786 [CNTN1] binds 109603238 [CNTN1]/109608786 [CNTN1].
- 109603238 [CNTN1]/109608786 [CNTN1] activates cora.
- cora binds 109601011 [SPTAN].
- 109601317 [NRCAM] binds 109603238 [CNTN1]/109608786 [CNTN1].
- 109594294 [CDC42]/109594307 [CDC42] activates IRSp53.
- IRSp53 indirectly activates 109599162 [ACTB_G1] group.
- 109605952 [PXN] inhibits Arf51F.
- Arf51F activates Mtl group (Mtl, 109596640 [RAC1], 109598321 [RAC1], 109605154 [RAC1]).
- Lar binds Lar.
- Lar activates Liprin-alpha, the complex of ckn + CASK and trio.
- Liprin-alpha activates Grip.
- trio activates Rho1/109601221 [RHOA] and Mtl group.
- 109609381 [LRRC4C] binds Lar.
- sns binds sns and 109599301 [KIRREL].
- 109599301 [KIRREL] activates pyd, the complex of baz + 109596030 [PRKCI]/109602865 [PRKCI] and CASK.
- pyd indirectly activates 109598096 [AIP3].
- 109598096 [AIP3] activates 109599162 [ACTB_G1] group.
- sns activates pyd and the complex of baz + 109596030 [PRKCI]/109602865 [PRKCI].
- 109599301 [KIRREL] binds sns and 109599301 [KIRREL].
- 109594192 [WASL] indirectly activates Arpc5 group (Arpc5, Arpc4, Arpc3A, Arp3, Arp2, Arpc2, 109594038 [ARPC1A_B]).
- Arpc5 group activates 109599162 [ACTB_G1] group.
- Rho1 group (Rho1, Mtl, 109601221 [RHOA], 109596640 [RAC1], 109598321 [RAC1], 109605154 [RAC1]) indirectly activates Fak and 109605952 [PXN].
- Rho1 group activates 109598117 [ACTN1_4].
- 109598117 [ACTN1_4] binds 109599162 [ACTB_G1] group.
- Pkc53E indirectly activates p38b, bsk and rl.
- Dok indirectly activates vap.
- 109605080 [AF6] activates 109598117 [ACTN1_4], 109593978 [SORBS1], 109600187 [VCL] and 109594294 [CDC42]/109594307 [CDC42].
- 109598117 [ACTN1_4] activates 109599162 [ACTB_G1] group.
- 109593978 [SORBS1] activates 109599162 [ACTB_G1] group.
- 109600187 [VCL] activates 109599162 [ACTB_G1] group.
- CASK indirectly activates 109599162 [ACTB_G1] group.
- vari indirectly activates 109599162 [ACTB_G1] group.
- sl indirectly activates Calcium cation.
- sl indirectly activates rl.
- cora indirectly activates 109599162 [ACTB_G1] group.
- drk indirectly activates Pi3K21B/Pi3K92E.
- Pi3K21B/Pi3K92E indirectly activates 109597971 [AKT].
- Vav indirectly activates sl.
- Pi3K21B/Pi3K92E indirectly activates Pdk1.
- Pdk1 indirectly activates 109597971 [AKT].

## Genes
- Pi3K92E (109603537): phosphatidylinositol 4,5-bisphosphate 3-kinase catalytic subunit delta isoform [K00922; EC 2.7.1.153]
- sl (109597552): 1-phosphatidylinositol 4,5-bisphosphate phosphodiesterase gamma-1 [K01116; EC 3.1.4.11]
- 109595654: catenin beta 1 [K02105]
- Pi3K21B (109595073): phosphoinositide-3-kinase regulatory subunit alpha/beta/delta [K02649]
- Pkc53E (109600937): protein kinase C, brain isozyme isoform X1 [K02677; EC 2.7.11.13]
- sgg (109595439): glycogen synthase kinase-3 beta isoform X1 [K03083; EC 2.7.11.26]
- Traf6 (109597958): TNF receptor-associated factor 6 [K03175; EC 2.3.2.27]
- baz (109595653): partitioning defective protein 3 [K04237]
- vap (109604552): ras GTPase-activating protein 1 [K04352]
- Rap1 (109602368): Ras-related protein Rap-1A [K04353]
- Cad96Ca (109595758): tyrosine kinase receptor Cad96Ca [K04362; EC 2.7.10.1]
- drk (109608829): growth factor receptor-bound protein 2 [K04364]
- 109595060: dual specificity mitogen-activated protein kinase kinase dSOR1 [K04368; EC 2.7.12.2]
- 109609505: dual specificity mitogen-activated protein kinase kinase dSOR1-like [K04368; EC 2.7.12.2]
- rl (109603469): mitogen-activated protein kinase 1 [K04371; EC 2.7.11.24]
- 109596640: ras-like GTP-binding protein RhoL [K04392]
- 109598321: ras-like GTP-binding protein RhoL [K04392]
- Mtl (109599988): ras-related C3 botulinum toxin substrate 1 [K04392]
- 109605154: ras-related protein Rac1 [K04392]
- 109594294: cdc42 homolog [K04393]
- 109594307: cdc42 homolog [K04393]
- bsk (109597490): stress-activated protein kinase JNK isoform X1 [K04440; EC 2.7.11.24]
- p38b (109600802): mitogen-activated protein kinase p38b [K04441; EC 2.7.11.24]
- 109597971: RAC serine/threonine-protein kinase [K04456; EC 2.7.11.1]
- Rho1 (109594338): ras-like GTP-binding protein Rho1 isoform X1 [K04513]
- 109601221: ras-like GTP-binding protein Rho1 [K04513]
- 109608969: amyloid beta A4 protein [K04520]
- shaker (109609017): potassium voltage-gated channel Shaker-related subfamily A member 1 [K04874]
- 109601475: interleukin 1 receptor accessory protein-like [K05170]
- IRSp53 (109603102): BAI1-associated protein 2 [K05627]
- 109598096: atrophin-1 interacting protein 3 (BAI1-associated protein 1) [K05631]
- 109599162: actin, muscle [K05692]
- 109605663: actin, muscle [K05692]
- 109606151: actin, acrosomal process isoform-like [K05692]
- 109607869: actin-5C [K05692]
- 109608430: actin-5C [K05692]
- 126266402: actin-5C-like [K05692]
- Lar (109605910): tyrosine-protein phosphatase Lar isoform X1 [K05695; EC 3.1.3.48]
- 109598117: alpha-actinin, sarcomeric isoform X1 [K05699]
- 109600187: vinculin isoform X1 [K05700]
- pyd (109608436): tight junction protein 1 [K05701]
- 109605080: afadin [K05702]
- Src64B (109598793): tyrosine-protein kinase Src64B [K05704; EC 2.7.10.2]
- 109604702: tyrosine-protein kinase SRK3 [K05704; EC 2.7.10.2]
- mys (109596533): integrin beta-PS isoform X2 [K05719]
- Fak (109608216): focal adhesion kinase 1 isoform X3 [K05725; EC 2.7.10.2]
- 109595469: tyrosine-protein kinase CSK-like isoform X2 [K05728; EC 2.7.10.4]
- Vav (109593850): guanine nucleotide exchange factor VAV [K05730]
- Arpc5 (109599736): actin related protein 2/3 complex, subunit 5 [K05754]
- Arpc4 (109602425): actin related protein 2/3 complex, subunit 4 [K05755]
- Arpc3A (109604016): actin related protein 2/3 complex, subunit 3 [K05756]
- 109594038: actin-related protein 2/3 complex subunit 1A-B [K05757]
- Arpc2 (109609309): actin related protein 2/3 complex, subunit 2 [K05758]
- 109605952: paxillin [K05760]
- 109596030: atypical protein kinase C-like [K06069; EC 2.7.11.13]
- 109602865: atypical protein kinase C-like [K06069; EC 2.7.11.13]
- 109593978: sorbin and SH3 domain containing protein 1 [K06086]
- 109609651: patj homolog isoform X1 [K06095]
- CASK (109603466): peripheral plasma membrane protein CASK isoform X4 [K06103; EC 2.7.11.1]
- 109601011: spectrin alpha, non-erythrocytic (fodrin) [K06114]
- Pdk1 (109596747): 3-phosphoinositide-dependent protein kinase 1 [K06276; EC 2.7.11.1]
- 109608953: fasciclin-2 isoform X1 [K06491]
- Abl (109594095): tyrosine-protein kinase Abl isoform X1 [K06619; EC 2.7.10.2]
- 109608881: roundabout homolog 1-like [K06754]
- 109601317: neuronal cell adhesion molecule [K06756]
- 109603238: contactin-like [K06759]
- 109608786: contactin-like [K06759]
- sli (109593953): slit 2 [K06839]
- 109595353: netrin 1 [K06843]
- csw (109594310): tyrosine-protein phosphatase non-receptor type 11 isoform X1 [K07293; EC 3.1.3.48]
- 109596053: tubulin alpha-1A chain-like [K07374]
- 109596197: tubulin alpha-1 chain-like [K07374]
- 109596198: tubulin alpha-1D chain [K07374]
- 109596996: tubulin alpha-1 chain [K07374]
- 109596998: tubulin alpha-1C chain-like [K07374]
- 109597049: tubulin alpha-1 chain-like [K07374]
- 109599468: tubulin alpha-3 chain [K07374]
- 109602886: tubulin alpha-4 chain-like [K07374]
- 109602896: tubulin alpha chain-like [K07374]
- 109603118: tubulin alpha-4 chain-like [K07374]
- 109605841: tubulin alpha-1 chain-like [K07374]
- 109595640: tubulin beta chain-like isoform X1 [K07375]
- 109600704: tubulin beta chain [K07375]
- 109608052: uncharacterized protein LOC109608052 [K07375]
- 109609509: tubulin beta-1 chain [K07375]
- 109609510: tubulin beta chain-like [K07375]
- 109598642: neuroligin-4, X-linked-like [K07378]
- 109598518: contactin associated protein-like 2 [K07380]
- 109603085: netrin receptor unc-5 [K07521]
- 109609381: netrin-G1 ligand [K07523]
- 109603187: SLIT-ROBO Rho GTPase activating protein [K07526]
- Arf51F (109595082): ADP-ribosylation factor 6 [K07941]
- PDZ-GEF (109600059): Rap guanine nucleotide exchange factor 2 [K08018]
- trio (109600730): kalirin isoform X1 [K08810; EC 2.7.11.1]
- zip (109603890): myosin heavy chain, non-muscle isoform X1 [K10352]
- 109602969: dynein light chain 1, cytoplasmic [K10418]
- 109603875: dynein light chain 1, cytoplasmic-like [K10418]
- Mlc-c (109598211): myosin-2 essential light chain isoform X2 [K12751]
- sqh (109604965): myosin regulatory light chain sqh [K12757]
- Arr2 (109608042): arrestin-2 [K13805]
- Arp2 (109600559): actin-related protein 2 isoform X2 [K17260]
- Arp3 (109596841): actin-related protein 3 [K18584]
- 109597373: metastasis suppressor protein 1 [K20128]
- Dok (109599445): docking protein 2 [K20234]
- Grip (109600095): glutamate receptor-interacting protein [K20251]
- ckn (109603133): CASK-interacting protein [K21952]
- 109594192: neural Wiskott-Aldrich syndrome protein [K23612]
- cora (109595819): band 4.1-like protein 1/2/3 [K23961]
- sns (109598202): nephrin [K24496]
- 109599301: Kirrel/Neph family protein [K25874]
- Liprin-alpha (109601646): liprin-alpha [K26226]
- vari (109596699): MAGUK p55 subfamily member 6 [K28619]
